Menaquinone biosynthesis in Roseinatronobacter S2

Genome GCF_029581395.1 (Alphaproteobacteria); 6 of 12 orthologous groups present.

- MenH, 2-succinyl-6-hydroxy-2,4-cyclohexadiene-1-carboxylate synthase (COG0596; EC 4.2.99.20): P8S53_RS02015 (WP_277805503.1, 213 aa), P8S53_RS04130 (WP_277805899.1, 261 aa), P8S53_RS06050 (WP_277806244.1, 330 aa), P8S53_RS06640 (WP_306417835.1, 263 aa), P8S53_RS07815 (WP_277806576.1, 254 aa), P8S53_RS10915 (WP_277803999.1, 104 aa), P8S53_RS10920 (WP_277804000.1, 163 aa), P8S53_RS10930 (WP_277804002.1, 273 aa), P8S53_RS14355 (WP_277804653.1, 318 aa), P8S53_RS16340 (WP_277805039.1, 297 aa), P8S53_RS16450 (WP_277805060.1, 288 aa), P8S53_RS17195 (WP_277807064.1, 298 aa), P8S53_RS17870 (WP_277807187.1, 270 aa)
- MenE/FadK, O-succinylbenzoic acid-CoA ligase (COG0318; EC 6.2.1.26): P8S53_RS01420 (WP_277805391.1, 577 aa), P8S53_RS04760 (WP_277806019.1, 594 aa), P8S53_RS07470 (WP_277806514.1, 541 aa), P8S53_RS15275 (WP_306417952.1, 503 aa), P8S53_RS16010 (WP_277804978.1, 572 aa), P8S53_RS16740 (WP_277805113.1, 65 aa), P8S53_RS17640 (WP_277807143.1, 534 aa), P8S53_RS17885 (WP_277807190.1, 491 aa), P8S53_RS20205 (WP_277807334.1, 473 aa)
- FadM, 1,4-dihydroxy-2-naphthoyl-CoA hydrolase (COG0824; EC 3.1.2.28): P8S53_RS03715 (WP_277805818.1, 177 aa), P8S53_RS06660 (WP_277806358.1, 141 aa), P8S53_RS08470 (WP_277803530.1, 134 aa)
- MenA, 1,4-dihydroxy-2-naphthoate polyprenyltransferase (COG1575; EC 2.5.1.74): P8S53_RS18730 (WP_277806833.1, 497 aa)
- Add, 6-amino-6-deoxyfutalosine deaminase (COG1816; EC 3.5.4.40): P8S53_RS07370 (WP_277806495.1, 337 aa)
- MtnN, Futalosine hydrolase (COG0775; EC 3.2.2.26): P8S53_RS04070 (WP_277805887.1, 491 aa), P8S53_RS10970 (WP_277804009.1, 214 aa)
Not found in this genome: MenF (COG1169), MenD (COG1165), MenC (COG1441), MenB (COG0447), MqnA (COG1427), MqnD (COG2107)
